Pathway: Pentose phosphate pathway - Borrelia maritima
KEGG pathway bmat00030
Organism: Borrelia maritima (Prokaryotes > Bacteria > Spirochaetota > Borreliella)
The steps and any description are KEGG's general ones. This genome's genes are matched to them by orthology.
Only part of this genome's gene assignments is listed here.
Class: Metabolism > Carbohydrate metabolism

## Formaldehyde assimilation, ribulose monophosphate pathway (module M00345, partly present)
(1) D-Ribulose 5-phosphate + Formaldehyde <=> D-arabino-Hex-3-ulose 6-phosphate. Reaction R05338.
(2) D-arabino-Hex-3-ulose 6-phosphate <=> D-Fructose 6-phosphate. Reaction R05339.
(3) D-Fructose 6-phosphate => D-Fructose 1,6-bisphosphate. ATP + D-Fructose 6-phosphate <=> ADP + D-Fructose 1,6-bisphosphate (R00756, EC 2.7.1.11). Catalysed by 6-phosphofructokinase 1: DB723_03665.
(4) D-Fructose 1,6-bisphosphate <=> D-Glyceraldehyde 3-phosphate. D-Fructose 1,6-bisphosphate <=> Glycerone phosphate + D-Glyceraldehyde 3-phosphate (R01068, EC 4.1.2.13). Catalysed by fructose-bisphosphate aldolase, class II: fbaA (DB723_02205).

## Pentose phosphate pathway, oxidative phase, glucose-6P => ribulose-5P (module M00006, partly present)
(1) beta-D-Glucose 6-phosphate => D-Glucono-1,5-lactone 6-phosphate. Reaction R02736 or R10907.
(2) D-Glucono-1,5-lactone 6-phosphate => 6-Phospho-D-gluconate. Reaction R02035.
(3) 6-Phospho-D-gluconate => D-Ribulose 5-phosphate. 6-Phospho-D-gluconate + NADP+ <=> D-Ribulose 5-phosphate + CO2 + NADPH + H+ (R01528, EC 1.1.1.44). Catalysed by 6-phosphogluconate dehydrogenase: gnd (DB723_02790). Alternatively: 6-Phospho-D-gluconate + NAD+ <=> D-Ribulose 5-phosphate + CO2 + NADH + H+ (R10221, EC 1.1.1.343). Catalysed by 6-phosphogluconate dehydrogenase: gnd.

## Further reactions
* D-Ribulose 5-phosphate <=> D-Ribose 5-phosphate. D-Ribose 5-phosphate <=> D-Ribulose 5-phosphate (R01056, EC 5.3.1.6). Catalysed by ribose 5-phosphate isomerase A: rpiA (DB723_03310).
